XMP biosynthesis via salvage pathway in Methylobrevis pamukkalensis

Class: Purine metabolism. Proteins placed by automatic annotation (unreviewed entries).

Sub-pathway: XMP from xanthine
Step 1 of 1: xanthine phosphoribosyltransferase (EC 2.4.2.22); hypoxanthine phosphoribosyltransferase (EC 2.4.2.8). Genes: gpt (A6302_02025, A0A1E3H2W6)
  XMP + diphosphate = xanthine + 5-phospho-alpha-D-ribose 1-diphosphate [RHEA:10800]
  GMP + diphosphate = guanine + 5-phospho-alpha-D-ribose 1-diphosphate [RHEA:25424]
  IMP + diphosphate = hypoxanthine + 5-phospho-alpha-D-ribose 1-diphosphate [RHEA:17973]
